Organism: Schumannella soli. Proteins placed by automatic annotation (unreviewed entries).

Sub-pathway: N-formimidoyl-L-glutamate from L-histidine
Step 1 of 3: histidine ammonia-lyase (EC 4.3.1.3). Genes: hutH (FJ657_11815, A0A506Y1P2)
  L-histidine = trans-urocanate + NH4(+) [RHEA:21232]
Step 2 of 3: urocanate hydratase (EC 4.2.1.49). Genes: hutU (FJ657_11805, A0A506XUD9)
  4-imidazolone-5-propanoate = trans-urocanate + H2O [RHEA:13101]
Step 3 of 3: imidazolonepropionase (EC 3.5.2.7). Genes: FJ657_11800 (A0A506Y3D5)
  4-imidazolone-5-propanoate + H2O = N-formimidoyl-L-glutamate [RHEA:23660]

Pathway: L-histidine degradation into L-glutamate (amino-acid degradation) in Schumannella soli.
